A KEGG organism pathway
Organism: Mesorhizobium opportunistum (Prokaryotes > Bacteria > Alphaproteobacteria > Mesorhizobium)
Genes are placed on KEGG's reference pathway by orthology. The organism may not use every step.

Interactions and regulation (reference wiring, genes placed by orthology):
- Mesop_1627 [MMAB] activates Cob(II)alamin by binding.
- Cobamide coenzyme activates Mesop_5422 [MUT]/Mesop_5423 [MUT].

Genes:
- Mesop_1627: ATP/cobalamin adenosyltransferase [K00798; EC 2.5.1.17]
- Mesop_5422: Methylmalonyl-CoA mutase [K01847; EC 5.4.99.2]
- Mesop_5423: methylmalonyl-CoA mutase, large subunit [K01847; EC 5.4.99.2]
- Mesop_3854: Methionine synthase [K00548; EC 2.1.1.13]
- Mesop_3871: homocysteine S-methyltransferase [K00548; EC 2.1.1.13]

Name of this pathway: Cobalamin transport and metabolism - Mesorhizobium opportunistum
KEGG pathway mop04980
Class: Organismal Systems > Digestive system
